Tetrahydrobiopterin biosynthesis in Chrysemys picta bellii

Class: Cofactor biosynthesis. Proteins placed by automatic annotation (unreviewed entries).

Other members. Genes: ENSCPBG00000008973.1 (A0A8C3FNL3), PTS (A0A8C3FPC2)
